Organism: Rattus norvegicus (translated from human by orthology)

Regulation collected from pathway and interaction resources:
- Cdk1 (Cyclin-dependent kinase 1) acts on [this gene product] [PhosphoSite, dbPTM, iPTMnet; PMID 17016429]
- Mapk1 acts on [this gene product] [PhosphoSite, dbPTM, iPTMnet; PMID 17016429]
- Mapk3 (Mitogen-activated protein kinase 3) acts on [this gene product] [PhosphoSite, dbPTM, iPTMnet; PMID 17016429]
- Sp1 (Transcription factor Sp1) induces transcription of [this gene product] [RegNetwork, TRED, TRRUST, DoRothEA confidence A; PMID 12938157]

Target: A0A8I6ADP8
Identifier: A0A8I6ADP8